Tetrahydrofolylpolyglutamate biosynthesis in Aspergillus neoniger CBS 115656

Class: Cofactor biosynthesis. Proteins placed by automatic annotation (unreviewed entries).

Member: tetrahydrofolate synthase (EC 6.3.2.17). Genes: BO87DRAFT_315595 (A0A318YB51), BO87DRAFT_439940 (A0A318YIV8), BO87DRAFT_330468 (A0A318YWZ0)
  (6S)-5,6,7,8-tetrahydrofolyl-(gamma-L-Glu)(n) + L-glutamate + ATP = (6S)-5,6,7,8-tetrahydrofolyl-(gamma-L-Glu)(n+1) + ADP + phosphate + H(+) [RHEA:10580]
Member: dihydrofolate synthase (EC 6.3.2.12). Genes: BO87DRAFT_374860 (A0A318YQ46)
  7,8-dihydropteroate + L-glutamate + ATP = 7,8-dihydrofolate + ADP + phosphate + H(+) [RHEA:23584]
